3-deoxy-D-manno-octulosonate biosynthesis in Reinekea marinisedimentorum

Class: Carbohydrate biosynthesis. Proteins placed by automatic annotation (unreviewed entries).

Sub-pathway: 3-deoxy-D-manno-octulosonate from D-ribulose 5-phosphate
Step 2 of 3: 3-deoxy-8-phosphooctulonate synthase (EC 2.5.1.55). Genes: kdsA (BCF53_103240, A0A4R3IAQ4)
  D-arabinose 5-phosphate + phosphoenolpyruvate + H2O = 3-deoxy-alpha-D-manno-2-octulosonate-8-phosphate + phosphate [RHEA:14053]
